Organism: Bifidobacterium apousia. Proteins placed by automatic annotation (unreviewed entries).

Sub-pathway: AMP from IMP
Step 1 of 2: adenylosuccinate synthase (EC 6.3.4.4). Genes: purA (FPK30_00315, A0A556R507)
  IMP + L-aspartate + GTP = N(6)-(1,2-dicarboxyethyl)-AMP + GDP + phosphate + 2 H(+) [RHEA:15753]

Pathway: AMP biosynthesis via de novo pathway (purine metabolism) in Bifidobacterium apousia.
